Dimethylallyl diphosphate biosynthesis in Fluviicola taffensis DSM 16823

Class: Isoprenoid biosynthesis. Proteins placed by automatic annotation (unreviewed entries).

Other members. Genes: Fluta_0936 (F2IK38)
